Fatty acid beta-oxidation in Oxalicibacterium solurbis

Class: Lipid metabolism. Proteins placed by automatic annotation (unreviewed entries).

Member: 3-hydroxyacyl-CoA dehydrogenase (EC 1.1.1.35). Genes: GCM10011430_08740 (A0A8J3B2J3)
  a (3S)-3-hydroxyacyl-CoA + NAD(+) = a 3-oxoacyl-CoA + NADH + H(+) [RHEA:22432]
